Organism: Trifolium medium. Proteins placed by automatic annotation (unreviewed entries).

Other members. Genes: A2U01_0001194 (A0A392LZJ3), A2U01_0004145 (A0A392M7C6), A2U01_0004684 (A0A392MAM5), A2U01_0006685 (A0A392MF76), A2U01_0007782 (A0A392MIM8), A2U01_0008799 (A0A392MMM8), A2U01_0011583 (A0A392MT62), A0A392N0V0, A2U01_0016555 (A0A392N8V9), A0A392NEZ4, A0A392NKC7, A0A392NXR1, A0A392NZF7, A0A392P0C1, A0A392P3A5, A0A392P771, A0A392P7W2, A0A392P7Z9, A0A392PFZ1, A0A392PNI9, A0A392PP01, A0A392QGP1, A0A392QM76, A0A392QUQ3

Pathway: pectin biosynthesis (glycan metabolism) in Trifolium medium.
